Organism: Pneumocystis jirovecii RU7. Proteins placed by automatic annotation (unreviewed entries).

Sub-pathway: D-ribose 5-phosphate from D-ribulose 5-phosphate (non-oxidative stage)
Step 1 of 1: ribose-5-phosphate isomerase (EC 5.3.1.6). Genes: T551_03026 (A0A0W4ZGM9)
  aldehydo-D-ribose 5-phosphate = D-ribulose 5-phosphate [RHEA:14657]

Sub-pathway: D-glyceraldehyde 3-phosphate and beta-D-fructose 6-phosphate from D-ribose 5-phosphate and D-xylulose 5-phosphate (non-oxidative stage)
Step 2 of 3: transaldolase (EC 2.2.1.2). Genes: T551_02273 (A0A0W4ZKU4)
  D-sedoheptulose 7-phosphate + D-glyceraldehyde 3-phosphate = D-erythrose 4-phosphate + beta-D-fructose 6-phosphate [RHEA:17053]

Sub-pathway: D-ribulose 5-phosphate from D-glucose 6-phosphate (oxidative stage)
Step 1 of 3: glucose-6-phosphate dehydrogenase (NADP(+)) (EC 1.1.1.49); glucose-6-phosphate dehydrogenase [NAD(P)(+)] (EC 1.1.1.363). Genes: T551_03523 (A0A0W4ZCW9)
  D-glucose 6-phosphate + NADP(+) = 6-phospho-D-glucono-1,5-lactone + NADPH + H(+) [RHEA:15841]
Step 2 of 3: 6-phosphogluconolactonase (EC 3.1.1.31). Genes: T551_03409 (A0A0W4ZDN7)
  6-phospho-D-glucono-1,5-lactone + H2O = 6-phospho-D-gluconate + H(+) [RHEA:12556]
Step 3 of 3: phosphogluconate dehydrogenase (NADP(+)-dependent, decarboxylating) (EC 1.1.1.44). Genes: T551_01228 (A0A0W4ZRZ6)
  6-phospho-D-gluconate + NADP(+) = D-ribulose 5-phosphate + CO2 + NADPH [RHEA:10116]

Sub-pathway: D-xylulose 5-phosphate from D-ribulose 5-phosphate (non-oxidative stage)
Step 1 of 1: ribulose-phosphate 3-epimerase (EC 5.1.3.1). Genes: T551_01439 (A0A0W4ZR88)
  D-ribulose 5-phosphate = D-xylulose 5-phosphate [RHEA:13677]

Pathway: pentose phosphate pathway (carbohydrate degradation) in Pneumocystis jirovecii RU7.
